EMBL GEMs Rickettsia akari str Hartford: PHAs Metabolism
Organism: Rickettsia akari str Hartford
18 reactions and 2 genes.
The model file names no subsystems; reactions are grouped by the subsystem or pathway that their identifiers have in BiGG, VMH, KEGG or MetaCyc, so a group may be only a fragment of its pathway.

- (R)-3-Hydroxytetradecanoyl-[acyl-carrier protein] + CoA ⇌ Acyl carrier protein + (R)-3-hydroxytetradecanoyl-coa in the cytosol. 3 Hydroxyacyl ACPCoA Transacylase, no gene assigned.
- (R)-3-Hydroxyhexanoyl-[acyl-carrier protein] + CoA ⇌ Acyl carrier protein + (R)-Hydroxyhexanoyl-CoA in the cytosol. 3 Hydroxyacyl ACPCoA Transacylase, no gene assigned.
- (R)-Hydroxyhexanoyl-CoA + Medium-chain length Polyhydroxyalkanoate growing. → CoA + C6:0-Medium-chain length Polyhydroxyalkanoate in the cytosol. PHAPC60, encoded by WP_012150122.1.
- CoA + C6:0-Medium-chain length Polyhydroxyalkanoate → (R)-Hydroxyhexanoyl-CoA + Medium-chain length Polyhydroxyalkanoate growing. in the cytosol. DPHAPC60, no gene assigned.
- 3-Oxohexanoyl-CoA + H+ + NADPH ⇌ NADP+ + (R)-Hydroxyhexanoyl-CoA in the cytosol. 3R  3 Hydroxyacyl CoANADP oxidoreductase (EC 1.1.1.36), encoded by WP_012013224.1.
- (R)-Hydroxydecanoyl-CoA + Medium-chain length Polyhydroxyalkanoate growing. → CoA + C10:0-Medium-chain length Polyhydroxyalkanoate. in the cytosol. PHAPC100, encoded by WP_012150122.1.
- CoA + C10:0-Medium-chain length Polyhydroxyalkanoate. → (R)-Hydroxydecanoyl-CoA + Medium-chain length Polyhydroxyalkanoate growing. in the cytosol. DPHAPC100, no gene assigned.
- (R)-3-Hydroxydodecanoyl-CoA + Medium-chain length Polyhydroxyalkanoate growing. → CoA + C12:0-Medium-chain length Polyhydroxyalkanoate. in the cytosol. PHAPC120, encoded by WP_012150122.1.
- CoA + C12:0-Medium-chain length Polyhydroxyalkanoate. → (R)-3-Hydroxydodecanoyl-CoA + Medium-chain length Polyhydroxyalkanoate growing. in the cytosol. DPHAPC120, no gene assigned.
- (R)-Hydroxydodecanoyl-5-en-CoA + Medium-chain length Polyhydroxyalkanoate growing. → CoA + C12:1-Medium-chain length Polyhydroxyalkanoate. in the cytosol. PHAPC121, encoded by WP_012150122.1.
- CoA + C12:1-Medium-chain length Polyhydroxyalkanoate. → (R)-Hydroxydodecanoyl-5-en-CoA + Medium-chain length Polyhydroxyalkanoate growing. in the cytosol. DPHAPC121, no gene assigned.
- (R)-3-hydroxytetradecanoyl-coa + Medium-chain length Polyhydroxyalkanoate growing. → CoA + C14:0-Medium-chain length Polyhydroxyalkanoate. in the cytosol. PHAPC140, encoded by WP_012150122.1.
- CoA + C14:0-Medium-chain length Polyhydroxyalkanoate. → (R)-3-hydroxytetradecanoyl-coa + Medium-chain length Polyhydroxyalkanoate growing. in the cytosol. DPHAPC140, no gene assigned.
- 3-Oxotetradecanoyl-CoA + H+ + NADPH ⇌ NADP+ + (R)-3-hydroxytetradecanoyl-coa in the cytosol. 3R  3 Hydroxyacyl CoANADP oxidoreductase (EC 1.1.1.36), encoded by WP_012013224.1.
- (R)-3-hydroxy-cis-myristol-7-eoyl-CoA + Medium-chain length Polyhydroxyalkanoate growing. → CoA + C14:1-Medium-chain length Polyhydroxyalkanoate. in the cytosol. PHAPC141, encoded by WP_012150122.1.
- CoA + C14:1-Medium-chain length Polyhydroxyalkanoate. → (R)-3-hydroxy-cis-myristol-7-eoyl-CoA + Medium-chain length Polyhydroxyalkanoate growing. in the cytosol. DPHAPC141, no gene assigned.
- (R)-Hydroxyoctanoyl-CoA + Medium-chain length Polyhydroxyalkanoate growing. → CoA + C8:0-Medium-chain length Polyhydroxyalkanoate. in the cytosol. PHAPC80, encoded by WP_012150122.1.
- CoA + C8:0-Medium-chain length Polyhydroxyalkanoate. → (R)-Hydroxyoctanoyl-CoA + Medium-chain length Polyhydroxyalkanoate growing. in the cytosol. DPHAPC80, no gene assigned.